# Homologous recombination - Citrobacter telavivensis
KEGG pathway ctel03440
Organism: Citrobacter telavivensis (Prokaryotes > Bacteria > Enterobacteria > Citrobacter)
Projected from a reference pathway through KEGG orthologs, so not all of it need apply to this organism.
Class: Genetic Information Processing > Replication and repair

Homologous recombination (HR) is essential for the accurate repair of DNA double-strand breaks (DSBs), potentially lethal lesions. HR takes place in the late S-G2 phase of the cell cycle and involves the generation of a single-stranded region of DNA, followed by strand invasion, formation of a Holliday junction, DNA synthesis using the intact strand as a template, branch migration and resolution. It is investigated that RecA/Rad51 family proteins play a central role. The breast cancer susceptibility protein Brca2 and the RecQ helicase BLM (Bloom syndrome mutated) are tumor suppressors that maintain genome integrity, at least in part, through HR.

## Genes
- pnp (GBC03_28000): polyribonucleotide nucleotidyltransferase [K00962; EC 2.7.7.8]
- ruvC (GBC03_15445): crossover junction endodeoxyribonuclease RuvC [K01159; EC 3.1.21.10]
- dnaB (GBC03_00785): replicative DNA helicase [K02314; EC 5.6.2.3]
- dnaB (GBC03_06595): replicative DNA helicase [K02314; EC 5.6.2.3]
- GBC03_12395: AAA family ATPase [K02314; EC 5.6.2.3]
- dnaB (GBC03_26815): replicative DNA helicase [K02314; EC 5.6.2.3]
- dnaC (GBC03_08500): DNA replication protein DnaC [K02315]
- dnaG (GBC03_27225): DNA primase [K02316; EC 2.7.7.101]
- dnaT (GBC03_08505): DNA replication protein DnaT [K02317]
- polA (GBC03_05135): DNA polymerase I [K02335; EC 2.7.7.7]
- dnaE (GBC03_24905): DNA polymerase III subunit alpha [K02337; EC 2.7.7.7]
- GBC03_01350: DNA polymerase III subunit beta [K02338; EC 2.7.7.7]
- dnaN (GBC03_04345): DNA polymerase III subunit beta [K02338; EC 2.7.7.7]
- holC (GBC03_07850): DNA polymerase III subunit chi [K02339; EC 2.7.7.7]
- holA (GBC03_22720): DNA polymerase III subunit delta [K02340; EC 2.7.7.7]
- holB (GBC03_19715): DNA polymerase III subunit delta' [K02341; EC 2.7.7.7]
- GBC03_01760: 3'-5' exonuclease [K02342; EC 2.7.7.7]
- dnaQ (GBC03_24745): DNA polymerase III subunit epsilon [K02342; EC 2.7.7.7]
- GBC03_23545: DNA polymerase III subunit gamma/tau [K02343; EC 2.7.7.7]
- GBC03_08585: DNA polymerase III subunit psi [K02344; EC 2.7.7.7]
- GBC03_01920: hydroxyacid-oxoacid transhydrogenase [K02345; EC 2.7.7.7]
- GBC03_15545: DNA polymerase III subunit theta [K02345; EC 2.7.7.7]
- GBC03_19445: DNA polymerase III subunit theta [K02345; EC 2.7.7.7]
- priB (GBC03_07410): primosomal replication protein N [K02686]
- topB (GBC03_18855): DNA topoisomerase III [K03169; EC 5.6.2.1]
- topB (GBC03_26775): DNA topoisomerase III [K03169; EC 5.6.2.1]
- sbcC (GBC03_24030): DNA repair protein SbcC/Rad50 [K03546]
- sbcD (GBC03_24025): DNA repair protein SbcD/Mre11 [K03547]
- ruvA (GBC03_15450): holliday junction DNA helicase RuvA [K03550]
- ruvB (GBC03_15455): Holliday junction branch migration DNA helicase RuvB [K03551; EC 5.6.2.4]
- recA (GBC03_10070): recombination protein RecA [K03553]
- recX (GBC03_10075): regulatory protein [K03565]
- recD (GBC03_09510): exodeoxyribonuclease V subunit alpha [K03581; EC 3.1.11.5]
- recB (GBC03_09505): exodeoxyribonuclease V subunit beta [K03582; EC 3.1.11.5]
- recC (GBC03_09495): exodeoxyribonuclease V subunit gamma [K03583; EC 3.1.11.5]
- recO (GBC03_11200): DNA repair protein RecO (recombination protein O) [K03584]
- recF (GBC03_04340): DNA replication and repair protein RecF [K03629]
- recN (GBC03_10650): DNA repair protein RecN (Recombination protein N) [K03631]
- recQ (GBC03_04945): ATP-dependent DNA helicase RecQ [K03654; EC 5.6.2.4]
- recG (GBC03_03890): ATP-dependent DNA helicase RecG [K03655; EC 5.6.2.4]
- uvrD (GBC03_04915): DNA helicase II [K03657; EC 5.6.2.4]
- priA (GBC03_05835): primosomal protein N' [K04066; EC 5.6.2.4]
- priC (GBC03_23560): primosomal replication protein N'' [K04067]
- recR (GBC03_23535): recombination protein RecR [K06187]
- recJ (GBC03_08805): single-stranded-DNA-specific exonuclease [K07462; EC 3.1.-.-]
